A KEGG organism pathway
Organism: Solanum verrucosum (Eukaryotes > Plants > Eudicots > Nightshade family)
Derived from the reference map by orthology, which does not show that the pathway is active here.
Only part of this genome's gene assignments is listed here.

Genes:
  125828220: 5.8S ribosomal RNA [K01986]
  125837646: 5.8S ribosomal RNA [K01986]
  125839161: 5.8S ribosomal RNA [K01986]
  125818731: large subunit ribosomal protein L10 [K02864]
  125813001: 60S ribosomal protein L10-like [K02866]
  125822365: 60S ribosomal protein L11-1 [K02868]
  125818026: 60S ribosomal protein L12-like [K02870]
  125826461: 60S ribosomal protein L13-1 [K02873]
  125808120: LOW QUALITY PROTEIN: 50S ribosomal protein L14, chloroplastic-like [K02874]
  125822966: 50S ribosomal protein L14, chloroplastic-like [K02874]
  125830699: 60S ribosomal protein L15 [K02877]
  125831272: large subunit ribosomal protein L16 [K02878]
  125815189: large subunit ribosomal protein L18e [K02883]
  125807823: 60S ribosomal protein L19-3-like [K02885]
  125836237: large subunit ribosomal protein L20 [K02887]
  125836869: large subunit ribosomal protein L23 [K02892]
  125809186: uncharacterized protein LOC125809186 [K02897]
  125810820: uncharacterized protein LOC125810820 [K02897]
  125825653: 50S ribosomal protein L28, chloroplastic [K02902]
  125813916: 50S ribosomal protein L29, chloroplastic-like [K02904]
  125836313: large subunit ribosomal protein L30 [K02907]
  125812528: 60S ribosomal protein L30-like isoform X1 [K02908]
  125827767: large subunit ribosomal protein L31 [K02909]
  125812410: 60S ribosomal protein L36-2-like [K02920]
  125820637: 60S ribosomal protein L37-3 [K02922]
  125833352: large subunit ribosomal protein L5 [K02931]
  125815904: 60S ribosomal protein L7a-2 [K02936]
  125818280: large subunit ribosomal protein L9 [K02939]
  125819644: 60S acidic ribosomal protein P0 [K02941]
  125815615: 60S acidic ribosomal protein P1-like [K02942]
  125809036: 30S ribosomal protein S1, chloroplastic-like [K02945]
  125828696: 30S ribosomal protein S1, chloroplastic-like [K02945]
  125815916: 40S ribosomal protein S10-1-like [K02947]
  125807472: 40S ribosomal protein S11 [K02949]
  125813841: 40S ribosomal protein S12-like [K02951]
  125827622: small subunit ribosomal protein S14 [K02954]
  125836370: 40S ribosomal protein S14-2-like [K02955]
  125819542: 40S ribosomal protein S17 [K02962]
  125832409: 40S ribosomal protein S19-3 [K02966]
  125828946: small subunit ribosomal protein S21 [K02970]
  125828606: ubiquitin-40S ribosomal protein S27a-like [K02977]
  125828891: 40S ribosomal protein S27-1-like [K02978]
  125807408: 40S ribosomal protein S29 [K02980]
  125818228: small subunit ribosomal protein S4 [K02986]
  125814678: 40S ribosomal protein S6-like [K02991]
  125821756: 30S ribosomal protein S7, chloroplastic [K02992]
  125807859: 40S ribosomal protein S8-like [K02995]
  125821245: 40S ribosomal protein S8-like [K02995]
  125828182: 40S ribosomal protein S9-2-like [K02997]
  125809599: 40S ribosomal protein SA-like isoform X1 [K02998]
  125832074: guanine nucleotide-binding protein subunit beta-like protein [K14753]
  125823312: small subunit ribosomal protein S23 [K17402]
  125807574: small subunit ribosomal protein S29 [K17408]
  125832340: small subunit ribosomal protein S35 [K17413]
  125814303: large subunit ribosomal protein L41 [K17422]
  125818927: large subunit ribosomal protein L43 [K17424]
  125840960: 50S ribosomal protein 5 [K19034]
  125840825: 50S ribosomal protein 6 [K19035]
  125819679: small ribosomal subunit protein mS75 [K27351]

This pathway is Ribosome - Solanum verrucosum.
KEGG pathway sver03010
Class: Genetic Information Processing > Translation
